A KEGG organism pathway
Organism: Erwinia sp. E602 (Prokaryotes > Bacteria > Enterobacteria > Erwinia)
The steps and any description are KEGG's general ones. This genome's genes are matched to them by orthology.

Genes
- GKQ23_06470

The pathway described above: Secondary bile acid biosynthesis - Erwinia sp. E602
KEGG pathway erwe00121
Class: Metabolism > Lipid metabolism

The secondary bile acids are derived from the primary bile acids by the enzymatic action of intestinal bacteria through the process of deconjugation and dehydroxylation. The secondary bile acids in humans include deoxycholic acid and lithocholic acid, formed from the 7alpha-dehydroxylation of cholic acid and chenodeoxycholic acid, respectively.
